GDP-alpha-D-mannose biosynthesis in Pseudomonas syringae pv. tomato str. DC3000

Class: Nucleotide-sugar biosynthesis. Proteins placed by automatic annotation (unreviewed entries).

Sub-pathway: GDP-alpha-D-mannose from alpha-D-mannose 1-phosphate (GTP route)
Step 1 of 1: mannose-1-phosphate guanylyltransferase (EC 2.7.7.13); mannose-6-phosphate isomerase (EC 5.3.1.8). Genes: PSPTO_3530 (Q87ZA0)
  alpha-D-mannose 1-phosphate + GTP + H(+) = GDP-alpha-D-mannose + diphosphate [RHEA:15229]
  D-mannose 6-phosphate = D-fructose 6-phosphate [RHEA:12356]
